Alanine and Aspartate Metabolism in Nitrosomonas eutropha C91
Subsystem of EMBL GEMs Nitrosomonas eutropha C91, a genome-scale metabolic model of Nitrosomonas eutropha C91. It holds 6 reactions and 7 genes.
The model file names no subsystems; reactions are grouped by the subsystem or pathway that their identifiers have in BiGG, VMH, KEGG or MetaCyc, so a group may be only a fragment of its pathway.

- L-Alanine ⇌ D-Alanine in the cytosol. Alanine racemase (EC 5.1.1.1), encoded by WP_011634581.1.
- 2-Oxoglutarate + L-Alanine ⇌ L-Glutamate + Pyruvate in the cytosol. L-alanine transaminase (EC 2.6.1.2), encoded by WP_011633954.1.
- 2-Oxoglutarate + L-Aspartate ⇌ L-Glutamate + Oxaloacetate in the cytosol. Aspartate transaminase (EC 2.6.1.1), encoded by WP_011634158.1.
- 4-Phospho-L-aspartate + H+ + Nicotinamide adenine dinucleotide phosphate - reduced → L-Aspartate 4-semialdehyde + Nicotinamide adenine dinucleotide phosphate + Phosphate in the cytosol. Aspartate semialdehyde dehydrogenase  irreversible (EC 1.2.1.11), encoded by WP_011634223.1.
- L-Aspartate + ATP + L-Glutamine + H2O → AMP + L-Asparagine + L-Glutamate + H+ + Diphosphate in the cytosol. Asparagine synthase (glutamine-hydrolysing) (EC 6.3.5.4), encoded by WP_011633985.1 or WP_082211259.1.
- L-Aspartate + H2O + O2 → Hydrogen peroxide + Ammonium + Oxaloacetate in the cytosol. L-aspartate oxidase (EC 1.4.3.2), encoded by WP_011635024.1.

Genes: WP_011634581.1, WP_011633954.1, WP_011634223.1, WP_011633985.1, WP_082211259.1, WP_011635024.1, WP_011634158.1